Sec pathway in Chromobacterium violaceum ATCC 12472

Genome GCF_000007705.1 (Betaproteobacteria); 8 of 9 orthologous groups present.

- SecA, Preprotein translocase subunit SecA (COG0653): CV_RS21255 (WP_011137827.1, 903 aa)
- SecB, Preprotein translocase subunit SecB (COG1952): CV_RS05540 (WP_011134682.1, 150 aa)
- SecE, Preprotein translocase subunit SecE (COG0690): CV_RS20800 (WP_011137746.1, 118 aa)
- SecG, Protein translocase subunit SecG (COG1314): CV_RS04580 (WP_011134495.1, 118 aa)
- SecY, Preprotein translocase subunit SecY (COG0201): CV_RS20630 (WP_011137713.1, 439 aa)
- Srp, Signal recognition particle GTPase Srp/Ffh (COG0541): CV_RS18975 (WP_011137380.1, 451 aa)
- FtsY, Signal recognition particle GTPase FtsY (COG0552): CV_RS20840 (WP_011137749.1, 375 aa)
- YidC, Membrane protein insertase Oxa1/YidC/SpoIIIJ (COG0706): CV_RS21865 (WP_011137950.1, 545 aa)
Not found in this genome: Oxa1 (COG1422)
